RNA processing > mRNA silencing > transacting siRNA pathway > regulatory protein (CLSY3/4)
Oryza sativa Japonica Group, MapMan bin assignment (MapMan store resource 541)

Identifier: 16.5.1.2
Parent bin: RNA processing > mRNA silencing > transacting siRNA pathway

Genes assigned to this bin (2):
- LOC4338690 (SNF2 domain-containing protein CLASSY 4)
- LOC107277028 (SNF2 domain-containing protein CLASSY 4)
